MapMan bin: Photosynthesis > photophosphorylation > photosystem I > assembly and maintenance > assembly factor (PYG7)
Species: Marchantia polymorpha
Database: MapMan bin assignment (PLAZA 5.0)
Identifier: 1.1.4.3.5
Parent bin: Photosynthesis > photophosphorylation > photosystem I > assembly and maintenance

Genes assigned to this bin (1):
- Mapoly0015s0041
